Riboflavin metabolism in Hahella chejuensis KCTC 2396
Subsystem of EMBL GEMs Hahella chejuensis KCTC 2396, a genome-scale metabolic model of Hahella chejuensis KCTC 2396. It holds 3 reactions and 4 genes.
The model file names no subsystems; reactions are grouped by the subsystem or pathway that their identifiers have in BiGG, VMH, KEGG or MetaCyc, so a group may be only a fragment of its pathway.

reaction | equation | compartment | EC | gene rule | PMID
ACP1 FMN | FMN + H2O => Phosphate + Riboflavin | cytosol | 3.1.3.2 | WP_011396211.1 | -
GTP cyclohydrolase II | GTP + 3 H2O => Formate + 2 H+ + Diphosphate + 2 5 Diamino 6 hydroxy 4 5 phosphoribosylamino pyrimidine | cytosol | - | WP_011399576.1 or WP_011399664.1 | -
Diaminohydroxyphosphoribosylaminopyrimidine deaminase | H+ + H2O + 2 5 Diamino 6 hydroxy 4 5 phosphoribosylamino pyrimidine => 5-Amino-6-(5'-phosphoribosylamino)uracil + Ammonium | cytosol | - | WP_011399666.1 | -

Genes: WP_011396211.1, WP_011399666.1, WP_011399576.1, WP_011399664.1